Protein lipoylation via endogenous pathway in Klenkia marina

Class: Protein modification. Proteins placed by automatic annotation (unreviewed entries).

Sub-pathway: protein N(6)-(lipoyl)lysine from octanoyl-[acyl-carrier-protein]
Step 1 of 2: lipoyl(octanoyl) transferase (EC 2.3.1.181). Genes: lipB (SAMN03159343_2258, A0A1G4Y8I7)
  octanoyl-[ACP] + L-lysyl-[protein] = N(6)-octanoyl-L-lysyl-[protein] + holo-[ACP] + H(+) [RHEA:17665]
Step 2 of 2: lipoyl synthase (EC 2.8.1.8). Genes: lipA (SAMN03159343_2250, A0A1G4Y8F1)
  [[Fe-S] cluster scaffold protein carrying a second [4Fe-4S](2+) cluster] + N(6)-octanoyl-L-lysyl-[protein] + 2 oxidized [2Fe-2S]-[ferredoxin] + 2 S-adenosyl-L-methionine + 4 H(+) = [[Fe-S] cluster scaffold protein] + N(6)-[(R)-dihydrolipoyl]-L-lysyl-[protein] + 4 Fe(3+) + 2 hydrogen sulfide + 2 5'-deoxyadenosine + 2 L-methionine + 2 reduced [2Fe-2S]-[ferredoxin] [RHEA:16585]
